Organism: Chryseobacterium angstadtii. Proteins placed by automatic annotation (unreviewed entries).

Sub-pathway: L-homocysteine from O-succinyl-L-homoserine
Step 1 of 1. Genes: metZ (ACM46_00655, A0A0J7II93)
  O-succinyl-L-homoserine + hydrogen sulfide = L-homocysteine + succinate [RHEA:27826]

Sub-pathway: L-homoserine from L-aspartate
Step 1 of 3: aspartate kinase (EC 2.7.2.4). Genes: ACM46_05565 (A0A0J7IG13)
  L-aspartate + ATP = 4-phospho-L-aspartate + ADP [RHEA:23776]
Step 1 of 3: aspartate kinase (EC 2.7.2.4); homoserine dehydrogenase (EC 1.1.1.3). Genes: ACM46_07905 (A0A0J7L9U7)
  L-aspartate + ATP = 4-phospho-L-aspartate + ADP [RHEA:23776]
  L-homoserine + NAD(+) = L-aspartate 4-semialdehyde + NADH + H(+) [RHEA:15757]
  L-homoserine + NADP(+) = L-aspartate 4-semialdehyde + NADPH + H(+) [RHEA:15761]
Step 2 of 3: aspartate-semialdehyde dehydrogenase (EC 1.2.1.11). Genes: asd (ACM46_01895, A0A0J7IJM9)
  L-aspartate 4-semialdehyde + phosphate + NADP(+) = 4-phospho-L-aspartate + NADPH + H(+) [RHEA:24284]
Step 3 of 3: homoserine dehydrogenase (EC 1.1.1.3). Genes: ACM46_00660 (A0A0J7IJI2)
  L-homoserine + NAD(+) = L-aspartate 4-semialdehyde + NADH + H(+) [RHEA:15757]
  L-homoserine + NADP(+) = L-aspartate 4-semialdehyde + NADPH + H(+) [RHEA:15761]

Sub-pathway: L-methionine from L-homocysteine (MetE route)
Step 1 of 1: 5-methyltetrahydropteroyltriglutamate--homocysteine S-methyltransferase (EC 2.1.1.14). Genes: metE (ACM46_11935, A0A0J7IG16)
  5-methyltetrahydropteroyltri-L-glutamate + L-homocysteine = tetrahydropteroyltri-L-glutamate + L-methionine [RHEA:21196]

Pathway: L-methionine biosynthesis via de novo pathway (amino-acid biosynthesis) in Chryseobacterium angstadtii.
